Ethylene biosynthesis from methionine

Organism: Eragrostis curvula
Source: Plant Reactome R-ECU-1119334; GO: ethylene biosynthetic process (GO:0009693)

Inferred computationally, by protein orthology, from the curated rice pathway; names of forms and residue numbers follow that pathway's proteins.

Part of: Ethylene biosynthesis and signaling

Steps in order:

Step 1. Methionine adenosyltransferase
L-Met + ATP + H2O -> AdoMet + Pi + PPi
Location: cytosol
Enzyme or catalyst: S-adenosylmethionine synthetases, methionine adenosyltransferase activity (EC 2.5.1.6)
Where:
  L-Met = L-methionine zwitterion
  AdoMet = S-adenosyl-L-methionine zwitterion
  S-adenosylmethionine synthetases = any of EJB05_34046, EJB05_30726
Follows, from another pathway: 5-methyltetrahydropteroyltriglutamate--homocysteine S-methyltransferase (in S-adenosyl-L-methionine cycle)
Followed by: step 2

Step 2. 1-aminocyclopropane-1-carboxylate synthase
AdoMet -> 5'-methylthioadenosine + 1-aminocyclopropane-1-carboxylate
Location: cytosol
Enzyme or catalyst: aminocyclopropane carboxylate synthetase, 1-aminocyclopropane-1-carboxylate synthase activity (EC 4.4.1.14)
Where:
  5'-methylthioadenosine = 5'-S-methyl-5'-thioadenosine
  1-aminocyclopropane-1-carboxylate = 1-aminocyclopropanecarboxylic acid
  aminocyclopropane carboxylate synthetase = any of Homologues of aminocyclopropane carboxylate synthase (LOC_OS04G48850.1), EJB05_33094, EJB05_31044
  Homologues of aminocyclopropane carboxylate synthase (LOC_OS04G48850.1) = any of EJB05_54892, EJB05_39615
Followed by: step 3
Leads on, in another pathway, to: Methylthioadenosine nucleosidase (in Methionine salvage pathway)

Step 3. 1-aminocyclopropane-1-carboxylate oxidase
1-aminocyclopropane-1-carboxylate + AscH- + O2 -> CO2 + H2O + L-dehydro-ascorbate + ethylene + HCN
Location: cytosol
Enzyme or catalyst: Homologues of 1-aminocyclopropane-1-carboxylate oxidase protein (LOC_OS09G27820.1), 1-aminocyclopropane-1-carboxylate oxidase activity (EC 1.14.17.4)
Where:
  AscH- = L-ascorbate
  ethylene = ethene
  HCN = hydrogen cyanide
  Homologues of 1-aminocyclopropane-1-carboxylate oxidase protein (LOC_OS09G27820.1) = any of EJB05_43273, EJB05_43264

Genes (8): EJB05_30726, EJB05_31044, EJB05_33094, EJB05_34046, EJB05_39615, EJB05_43264, EJB05_43273, EJB05_54892